Organism: Brachypodium distachyon
Source: MapMan bin assignment (PLAZA 5.0)

Genes assigned to this bin (1):
- LOC100823822 (uncharacterized LOC100823822)

MapMan bin: Chromatin organisation > histone chaperone activities > HIRA histone chaperone complex > component CABIN1
Identifier: 12.2.3.3
Parent bin: Chromatin organisation > histone chaperone activities > HIRA histone chaperone complex
